Purine metabolism - Candidatus Uabimicrobium amorphum
KEGG pathway uam00230
Organism: Candidatus Uabimicrobium amorphum (Prokaryotes > Bacteria > Planctomycetota > Uabimicrobium)
Derived from the reference map by orthology, which does not show that the pathway is active here.
Class: Metabolism > Nucleotide metabolism

Adenine ribonucleotide biosynthesis, IMP => ADP,ATP (module M00049, complete in this genome)
Step 1: IMP => N6-(1,2-Dicarboxyethyl)-AMP. GTP + IMP + L-Aspartate <=> GDP + Orthophosphate + N6-(1,2-Dicarboxyethyl)-AMP (R01135, EC 6.3.4.4). Catalysed by adenylosuccinate synthase: UABAM_05692, UABAM_06363.
Step 2: N6-(1,2-Dicarboxyethyl)-AMP => AMP. N6-(1,2-Dicarboxyethyl)-AMP <=> Fumarate + AMP (R01083, EC 4.3.2.2). Catalysed by adenylosuccinate lyase: UABAM_02332.
Step 3: AMP <=> ADP. ATP + AMP <=> 2 ADP (R00127, EC 2.7.4.3). Catalysed by adenylate kinase: UABAM_02258, UABAM_03973.
Step 4: ADP <=> ATP. ATP + NDP <=> ADP + Nucleoside triphosphate (R00331, EC 2.7.4.6). Catalysed by nucleoside-diphosphate kinase: UABAM_04500.

Adenine ribonucleotide degradation, AMP => Urate (module M00958, partly present)
Step 1: AMP => IMP. Reaction R00181. No gene is listed for this step.
Step 2: IMP => Inosine. IMP + H2O <=> Inosine + Orthophosphate (R01126, EC 3.1.3.5). Catalysed by 5'/3'-nucleotidase: UABAM_06244; 5'-nucleotidase / UDP-sugar diphosphatase: UABAM_00289, UABAM_02506.
Step 3: From the substrate of step 1: AMP => Adenosine. AMP + H2O <=> Adenosine + Orthophosphate (R00183, EC 3.1.3.5). Catalysed by 5'/3'-nucleotidase: UABAM_06244; 5'-nucleotidase / UDP-sugar diphosphatase: UABAM_00289, UABAM_02506.
Step 4: Adenosine => Inosine. Adenosine + H2O <=> Inosine + Ammonia (R01560, EC 3.5.4.4). Catalysed by adenosine deaminase: UABAM_05265, UABAM_06445.
Step 5: Inosine <=> Hypoxanthine. Inosine + Orthophosphate <=> Hypoxanthine + alpha-D-Ribose 1-phosphate (R01863, EC 2.4.2.1). Catalysed by purine-nucleoside phosphorylase: UABAM_05883.
Step 6: Hypoxanthine => Xanthine. Hypoxanthine + NAD+ + H2O <=> Xanthine + NADH + H+ (R01768, EC 1.17.1.4). Catalysed by xanthine dehydrogenase YagR molybdenum-binding subunit: UABAM_02908; xanthine dehydrogenase YagS FAD-binding subunit: UABAM_02907.
Step 7: Xanthine => Urate. Xanthine + NAD+ + H2O <=> Urate + NADH + H+ (R02103, EC 1.17.1.4). Catalysed by xanthine dehydrogenase YagR molybdenum-binding subunit: UABAM_02908; xanthine dehydrogenase YagS FAD-binding subunit: UABAM_02907.

Deoxyribonucleotide biosynthesis, ADP/GDP/CDP/UDP => dATP/dGTP/dCTP/dUTP (module M00053, partly present)
Step 1: ADP => dADP. dADP + Thioredoxin disulfide + H2O <=> Thioredoxin + ADP (R02017, EC 1.17.4.1). Catalysed by ribonucleoside-diphosphate reductase alpha chain: UABAM_02702.
Step 2: dADP <=> dATP. ATP + dADP <=> ADP + dATP (R01137, EC 2.7.4.6). Catalysed by nucleoside-diphosphate kinase: UABAM_04500.
Step 3: New starting compound: GDP => dGDP. dGDP + Thioredoxin disulfide + H2O <=> GDP + Thioredoxin (R02019, EC 1.17.4.1). Catalysed by ribonucleoside-diphosphate reductase alpha chain: UABAM_02702.
Step 4: dGDP <=> dGTP. ATP + dGDP <=> ADP + dGTP (R01857, EC 2.7.4.6). Catalysed by nucleoside-diphosphate kinase: UABAM_04500.
Step 5: New starting compound: CDP => dCDP. dCDP + Thioredoxin disulfide + H2O <=> Thioredoxin + CDP (R02024, EC 1.17.4.1). Catalysed by ribonucleoside-diphosphate reductase alpha chain: UABAM_02702.
Step 6: dCDP => dCTP. ATP + dCDP <=> ADP + dCTP (R02326, EC 2.7.4.6). Catalysed by nucleoside-diphosphate kinase: UABAM_04500.
Step 7: New starting compound: UDP => dUDP. dUDP + Thioredoxin disulfide + H2O <=> Thioredoxin + UDP (R02018, EC 1.17.4.1). Catalysed by ribonucleoside-diphosphate reductase alpha chain: UABAM_02702.
Step 8: dUDP => dUTP. ATP + dUDP <=> ADP + dUTP (R02331, EC 2.7.4.6). Catalysed by nucleoside-diphosphate kinase: UABAM_04500.

Guanine ribonucleotide degradation, GMP => Urate (module M00959, partly present)
Step 1: GMP => Guanosine. GMP + H2O <=> Guanosine + Orthophosphate (R01227, EC 3.1.3.5). Catalysed by 5'/3'-nucleotidase: UABAM_06244; 5'-nucleotidase / UDP-sugar diphosphatase: UABAM_00289, UABAM_02506.
Step 2: Guanosine <=> Guanine. Guanosine + Orthophosphate <=> Guanine + alpha-D-Ribose 1-phosphate (R02147, EC 2.4.2.1). Catalysed by purine-nucleoside phosphorylase: UABAM_05883.
Step 3: Guanine => Xanthine. Reaction R01676. No gene is listed for this step.
Step 4: Xanthine => Urate. Reaction R02103 (UABAM_02908, UABAM_02907), as in step 7 of module M00958.

Guanine ribonucleotide biosynthesis, IMP => GDP,GTP (module M00050, partly present)
Step 1: IMP => Xanthosine 5'-phosphate. Reaction R01130. No gene is listed for this step.
Step 2: Xanthosine 5'-phosphate => GMP. Reaction R01230 or R01231. No gene is listed for this step.
Step 3: GMP <=> GDP. ATP + GMP <=> ADP + GDP (R00332, EC 2.7.4.8). Catalysed by guanylate kinase: UABAM_01916.
Step 4: GDP <=> GTP. ATP + GDP <=> ADP + GTP (R00330, EC 2.7.4.6). Catalysed by nucleoside-diphosphate kinase: UABAM_04500.

Further reactions
5-Phosphoribosylamine => 5'-Phosphoribosylglycinamide. ATP + 5-Phosphoribosylamine + Glycine <=> ADP + Orthophosphate + 5'-Phosphoribosylglycinamide (R04144, EC 6.3.4.13). Catalysed by phosphoribosylamine---glycine ligase: UABAM_03573.
1-(5'-Phosphoribosyl)-5-amino-4-(N-succinocarboxamide)-imidazole <=> 1-(5'-Phosphoribosyl)-5-amino-4-imidazolecarboxamide. 1-(5'-Phosphoribosyl)-5-amino-4-(N-succinocarboxamide)-imidazole <=> Fumarate + 1-(5'-Phosphoribosyl)-5-amino-4-imidazolecarboxamide (R04559, EC 4.3.2.2). Catalysed by adenylosuccinate lyase: UABAM_02332.
D-Ribose 5-phosphate => 5-Phospho-alpha-D-ribose 1-diphosphate. ATP + D-Ribose 5-phosphate <=> AMP + 5-Phospho-alpha-D-ribose 1-diphosphate (R01049, EC 2.7.6.1). Catalysed by ribose-phosphate pyrophosphokinase: UABAM_00174.
Adenine => Hypoxanthine. Adenine + H2O <=> Hypoxanthine + Ammonia (R01244, EC 3.5.4.2). Catalysed by adenine deaminase: UABAM_00317.
Hypoxanthine => IMP. IMP + Diphosphate <=> Hypoxanthine + 5-Phospho-alpha-D-ribose 1-diphosphate (R01132, EC 2.4.2.8). Catalysed by hypoxanthine phosphoribosyltransferase: UABAM_00165.
Adenine <=> Deoxyadenosine. Deoxyadenosine + Orthophosphate <=> Adenine + 2-Deoxy-D-ribose 1-phosphate (R02557, EC 2.4.2.1). Catalysed by purine-nucleoside phosphorylase: UABAM_05883.
dAMP <=> dADP. ATP + dAMP <=> ADP + dADP (R01547, EC 2.7.4.3). Catalysed by adenylate kinase: UABAM_02258, UABAM_03973.
dAMP <=> Deoxyadenosine. dAMP + H2O <=> Deoxyadenosine + Orthophosphate (R02088, EC 3.1.3.5). Catalysed by 5'/3'-nucleotidase: UABAM_06244; 5'-nucleotidase / UDP-sugar diphosphatase: UABAM_00289, UABAM_02506.
Deoxyadenosine => Deoxyinosine. Deoxyadenosine + H2O <=> Deoxyinosine + Ammonia (R02556, EC 3.5.4.4). Catalysed by adenosine deaminase: UABAM_05265, UABAM_06445.
Deoxyinosine <=> Hypoxanthine. Deoxyinosine + Orthophosphate <=> Hypoxanthine + 2-Deoxy-D-ribose 1-phosphate (R02748, EC 2.4.2.1). Catalysed by purine-nucleoside phosphorylase: UABAM_05883.
Adenosine <=> AMP. ATP + Adenosine <=> ADP + AMP (R00185, EC 2.7.1.20). Catalysed by adenosine kinase: UABAM_00126.
Adenosine <=> Adenine. Adenosine + Orthophosphate <=> Adenine + alpha-D-Ribose 1-phosphate (R01561, EC 2.4.2.1). Catalysed by purine-nucleoside phosphorylase: UABAM_05883.
Xanthine => Xanthosine 5'-phosphate. Xanthosine 5'-phosphate + Diphosphate <=> Xanthine + 5-Phospho-alpha-D-ribose 1-diphosphate (R02142, EC 2.4.2.8). Catalysed by hypoxanthine phosphoribosyltransferase: UABAM_00165.
Xanthosine 5'-phosphate => Xanthosine. Xanthosine 5'-phosphate + H2O <=> Xanthosine + Orthophosphate (R02719, EC 3.1.3.5). Catalysed by 5'/3'-nucleotidase: UABAM_06244; 5'-nucleotidase / UDP-sugar diphosphatase: UABAM_00289, UABAM_02506.
Xanthosine <=> Xanthine. Xanthosine + Orthophosphate <=> Xanthine + alpha-D-Ribose 1-phosphate (R02297, EC 2.4.2.1). Catalysed by purine-nucleoside phosphorylase: UABAM_05883.
Carbamoyl phosphate => HCO3- + Ammonia. ATP + Ammonia + HCO3- <=> ADP + Carbamoyl phosphate + H2O (R00150, EC 2.7.2.2). Catalysed by carbamate kinase: UABAM_02724.
ATP => ADP. ATP + H2O <=> ADP + Orthophosphate (R00086, EC 3.6.1.15). Catalysed by nucleoside-triphosphatase: UABAM_04273.
ATP => 3',5'-Cyclic AMP. ATP <=> 3',5'-Cyclic AMP + Diphosphate (R00089, EC 4.6.1.1). Catalysed by adenylate cyclase: UABAM_00294, UABAM_00575, UABAM_01261, UABAM_04341, UABAM_04395; adenylate cyclase, class 2: UABAM_02428.
ATP => dATP. ATP + Formate <=> dATP + CO2 + H2O (R11634, EC 1.1.98.6). Catalysed by ribonucleoside-triphosphate reductase (formate): UABAM_03262.
Guanine => GMP. GMP + Diphosphate <=> Guanine + 5-Phospho-alpha-D-ribose 1-diphosphate (R01229, EC 2.4.2.8). Catalysed by hypoxanthine phosphoribosyltransferase: UABAM_00165.
dGTP => dGMP. dGTP + H2O <=> dGMP + Diphosphate (R01855, EC 3.6.1.-). Catalysed by XTP/dITP diphosphohydrolase: UABAM_00281.
dGMP <=> Deoxyguanosine. dGMP + H2O <=> Deoxyguanosine + Orthophosphate (R01968, EC 3.1.3.5). Catalysed by 5'/3'-nucleotidase: UABAM_06244; 5'-nucleotidase / UDP-sugar diphosphatase: UABAM_00289, UABAM_02506.
dGMP <=> dGDP. ATP + dGMP <=> ADP + dGDP (R02090, EC 2.7.4.8). Catalysed by guanylate kinase: UABAM_01916.
N6-Succino-2-amino-2'-deoxyadenylate => dZMP. N6-Succino-2-amino-2'-deoxyadenylate <=> dZMP + Fumarate (R12851, EC 4.3.2.2). Catalysed by adenylosuccinate lyase: UABAM_02332.
dZMP => dZDP. dZMP + ATP <=> dZDP + ADP (R12852, EC 2.7.4.8). Catalysed by guanylate kinase: UABAM_01916.
dZDP => dZTP. dZDP + ATP <=> dZTP + ADP (R12853, EC 2.7.4.6). Catalysed by nucleoside-diphosphate kinase: UABAM_04500.
Deoxyguanosine <=> Guanine. Deoxyguanosine + Orthophosphate <=> Guanine + 2-Deoxy-D-ribose 1-phosphate (R01969, EC 2.4.2.1). Catalysed by purine-nucleoside phosphorylase: UABAM_05883.
Guanosine 3'-diphosphate 5'-triphosphate <=> Guanosine 3',5'-bis(diphosphate). Guanosine 3'-diphosphate 5'-triphosphate + H2O <=> Guanosine 3',5'-bis(diphosphate) + Orthophosphate (R03409, EC 3.6.1.11, 3.6.1.40). Catalysed by exopolyphosphatase / guanosine-5'-triphosphate,3'-diphosphate pyrophosphatase: UABAM_00957.
GTP => 3',5'-Cyclic GMP. GTP <=> 3',5'-Cyclic GMP + Diphosphate (R00434, EC 4.6.1.1). Catalysed by adenylate cyclase: UABAM_00294, UABAM_00575, UABAM_01261, UABAM_04341, UABAM_04395; adenylate cyclase, class 2: UABAM_02428.
GTP => dGTP. GTP + Formate <=> dGTP + CO2 + H2O (R11633, EC 1.1.98.6). Catalysed by ribonucleoside-triphosphate reductase (formate): UABAM_03262.
IDP <=> ITP. ATP + IDP <=> ADP + ITP (R00722, EC 2.7.4.6). Catalysed by nucleoside-diphosphate kinase: UABAM_04500.
ITP => IMP. ITP + H2O <=> IMP + Diphosphate (R00720, EC 3.6.1.66). Catalysed by XTP/dITP diphosphohydrolase: UABAM_00281.
ADP-ribose => D-Ribose 5-phosphate. ADP-ribose + H2O <=> AMP + D-Ribose 5-phosphate (R01054, EC 3.6.1.13, 3.6.1.-). Catalysed by ADP-ribose diphosphatase: UABAM_02691, UABAM_03290.
alpha-D-Ribose 1-phosphate <=> D-Ribose 5-phosphate (R01057, EC 5.4.2.2, 5.4.2.7). Catalysed by phosphopentomutase: UABAM_05960; phosphomannomutase / phosphoglucomutase: UABAM_00836.
XTP => Xanthosine 5'-phosphate. XTP + H2O <=> Xanthosine 5'-phosphate + Diphosphate (R02720, EC 3.6.1.66). Catalysed by XTP/dITP diphosphohydrolase: UABAM_00281.
dIDP <=> dITP. ATP + dIDP <=> ADP + dITP (R03530, EC 2.7.4.6). Catalysed by nucleoside-diphosphate kinase: UABAM_04500.
dITP => 2'-Deoxyinosine 5'-phosphate. dITP + H2O <=> 2'-Deoxyinosine 5'-phosphate + Diphosphate (R03531, EC 3.6.1.66). Catalysed by XTP/dITP diphosphohydrolase: UABAM_00281.
3'-AMP => Adenosine. 3'-AMP + H2O <=> Adenosine + Orthophosphate (R01562, EC 3.1.3.6). Catalysed by 5'/3'-nucleotidase: UABAM_06244.
Guanosine 3'-phosphate => Guanosine. Guanosine 3'-phosphate + H2O <=> Guanosine + Orthophosphate (R02148, EC 3.1.3.6). Catalysed by 5'/3'-nucleotidase: UABAM_06244.
Sulfate => Adenylyl sulfate. ATP + Sulfate <=> Diphosphate + Adenylyl sulfate (R00529, EC 2.7.7.4). Catalysed by bifunctional enzyme CysN/CysC: UABAM_01953; sulfate adenylyltransferase subunit 2: UABAM_01954.
Adenylyl sulfate => 3'-Phosphoadenylyl sulfate. ATP + Adenylyl sulfate <=> ADP + 3'-Phosphoadenylyl sulfate (R00509, EC 2.7.1.25). Catalysed by adenylylsulfate kinase: UABAM_03090; bifunctional enzyme CysN/CysC: UABAM_01953.

Modules complete in this genome
Adenine ribonucleotide biosynthesis, IMP => ADP,ATP (M00049)
PRPP biosynthesis, ribose-5P => PRPP (M00005)
